Pathway: Peptidoglycan biosynthesis - Xylella fastidiosa M12
KEGG pathway xfm00550
Organism: Xylella fastidiosa M12 (Prokaryotes > Bacteria > other Gammaproteobacteria > Xylella)
Derived from the reference map by orthology, which does not show that the pathway is active here.
Class: Metabolism > Glycan biosynthesis and metabolism

Peptidoglycan is a macromolecule made of long aminosugar strands cross-linked by short peptides. It forms the cell wall in bacteria surrounding the cytoplasmic membrane. The glycan strands are typically comprised of repeating N-acetylglucosamine (GlcNAc) and N-acetylmuramic acid (MurNAc) disaccharides. Each MurNAc is linked to a peptide of three to five amino acid residues. Disaccharide subunits are first assembled on the cytoplasmic side of the bacterial membrane on a polyisoprenoid anchor (lipid I and II). Polymerization of disaccharide subunits by transglycosylases and cross-linking of glycan strands by transpeptidases occur on the other side of the membrane. Bacterial cell wall biosynthesis inhibitors form a major class of antibiotics.

Reactions:
* UDP-N-acetyl-alpha-D-glucosamine => UDP-N-acetyl-3-(1-carboxyvinyl)-D-glucosamine. Phosphoenolpyruvate + UDP-N-acetyl-alpha-D-glucosamine <=> UDP-N-acetyl-3-(1-carboxyvinyl)-D-glucosamine + Orthophosphate (R00660, EC 2.5.1.7). Catalysed by UDP-N-acetylglucosamine 1-carboxyvinyltransferase: Xfasm12_0763.
* UDP-N-acetyl-3-(1-carboxyvinyl)-D-glucosamine => UDP-N-acetylmuramate. UDP-N-acetylmuramate + NAD+ <=> UDP-N-acetyl-3-(1-carboxyvinyl)-D-glucosamine + NADH + H+ (R03191, EC 1.3.1.98). Catalysed by UDP-N-acetylmuramate dehydrogenase: Xfasm12_2144.
* UDP-N-acetylmuramate => UDP-N-acetylmuramoyl-L-alanine. ATP + UDP-N-acetylmuramate + L-Alanine <=> ADP + Orthophosphate + UDP-N-acetylmuramoyl-L-alanine (R03193, EC 6.3.2.8). Catalysed by UDP-N-acetylmuramate--alanine ligase: Xfasm12_2047.
* UDP-N-acetylmuramoyl-L-alanyl-gamma-D-glutamyl-L-lysine + D-Alanyl-D-alanine => UDPMurNAc(oyl-L-Ala-D-gamma-Glu-L-Lys-D-Ala-D-Ala). ATP + UDP-N-acetylmuramoyl-L-alanyl-gamma-D-glutamyl-L-lysine + D-Alanyl-D-alanine <=> ADP + Orthophosphate + UDPMurNAc(oyl-L-Ala-D-gamma-Glu-L-Lys-D-Ala-D-Ala) (R04573, EC 6.3.2.10). Catalysed by UDP-N-acetylmuramoyl-tripeptide--D-alanyl-D-alanine ligase: Xfasm12_2051.
* UDPMurNAc(oyl-L-Ala-D-gamma-Glu-L-Lys-D-Ala-D-Ala) + di-trans,poly-cis-Undecaprenyl phosphate => MurAc(oyl-L-Ala-D-gamma-Glu-L-Lys-D-Ala-D-Ala)-diphospho-undecaprenol. UDPMurNAc(oyl-L-Ala-D-gamma-Glu-L-Lys-D-Ala-D-Ala) + di-trans,poly-cis-Undecaprenyl phosphate <=> UMP + MurAc(oyl-L-Ala-D-gamma-Glu-L-Lys-D-Ala-D-Ala)-diphospho-undecaprenol (R05629, EC 2.7.8.13). Catalysed by phospho-N-acetylmuramoyl-pentapeptide-transferase: Xfasm12_2050.
* MurAc(oyl-L-Ala-D-gamma-Glu-L-Lys-D-Ala-D-Ala)-diphospho-undecaprenol => Undecaprenyl-diphospho-N-acetylmuramoyl-(N-acetylglucosamine)-L-alanyl-gamma-D-glutamyl-L-lysyl-D-alanyl-D-alanine. MurAc(oyl-L-Ala-D-gamma-Glu-L-Lys-D-Ala-D-Ala)-diphospho-undecaprenol + UDP-N-acetyl-alpha-D-glucosamine <=> Undecaprenyl-diphospho-N-acetylmuramoyl-(N-acetylglucosamine)-L-alanyl-gamma-D-glutamyl-L-lysyl-D-alanyl-D-alanine + UDP (R05662, EC 2.4.1.227). Catalysed by UDP-N-acetylglucosamine--N-acetylmuramyl-(pentapeptide) pyrophosphoryl-undecaprenol N-acetylglucosamine transferase: Xfasm12_2048.
* UDP-N-acetylmuramoyl-L-alanyl-D-glutamate => UDP-N-acetylmuramoyl-L-alanyl-gamma-D-glutamyl-meso-2,6-diaminopimelate. ATP + UDP-N-acetylmuramoyl-L-alanyl-D-glutamate + meso-2,6-Diaminoheptanedioate <=> ADP + Orthophosphate + UDP-N-acetylmuramoyl-L-alanyl-gamma-D-glutamyl-meso-2,6-diaminopimelate (R02788, EC 6.3.2.13). Catalysed by UDP-N-acetylmuramoyl-L-alanyl-D-glutamate--2,6-diaminopimelate ligase: Xfasm12_2052.
* UDP-N-acetylmuramoyl-L-alanyl-gamma-D-glutamyl-meso-2,6-diaminopimelate + D-Alanyl-D-alanine => UDP-N-acetylmuramoyl-L-alanyl-D-glutamyl-6-carboxy-L-lysyl-D-alanyl-D-alanine. ATP + UDP-N-acetylmuramoyl-L-alanyl-gamma-D-glutamyl-meso-2,6-diaminopimelate + D-Alanyl-D-alanine <=> ADP + Orthophosphate + UDP-N-acetylmuramoyl-L-alanyl-D-glutamyl-6-carboxy-L-lysyl-D-alanyl-D-alanine (R04617, EC 6.3.2.10). Catalysed by UDP-N-acetylmuramoyl-tripeptide--D-alanyl-D-alanine ligase: Xfasm12_2051.
* UDP-N-acetylmuramoyl-L-alanyl-D-glutamyl-6-carboxy-L-lysyl-D-alanyl-D-alanine + di-trans,poly-cis-Undecaprenyl phosphate => Undecaprenyl-diphospho-N-acetylmuramoyl-L-alanyl-D-glutamyl-meso-2,6-diaminopimeloyl-D-alanyl-D-alanine. UDP-N-acetylmuramoyl-L-alanyl-D-glutamyl-6-carboxy-L-lysyl-D-alanyl-D-alanine + di-trans,poly-cis-Undecaprenyl phosphate <=> UMP + Undecaprenyl-diphospho-N-acetylmuramoyl-L-alanyl-D-glutamyl-meso-2,6-diaminopimeloyl-D-alanyl-D-alanine (R05630, EC 2.7.8.13). Catalysed by phospho-N-acetylmuramoyl-pentapeptide-transferase: Xfasm12_2050.
* Undecaprenyl-diphospho-N-acetylmuramoyl-L-alanyl-D-glutamyl-meso-2,6-diaminopimeloyl-D-alanyl-D-alanine => Undecaprenyl-diphospho-N-acetylmuramoyl-(N-acetylglucosamine)-L-alanyl-D-glutamyl-meso-2,6-diaminopimeloyl-D-alanyl-D-alanine. Undecaprenyl-diphospho-N-acetylmuramoyl-L-alanyl-D-glutamyl-meso-2,6-diaminopimeloyl-D-alanyl-D-alanine + UDP-N-acetyl-alpha-D-glucosamine <=> Undecaprenyl-diphospho-N-acetylmuramoyl-(N-acetylglucosamine)-L-alanyl-D-glutamyl-meso-2,6-diaminopimeloyl-D-alanyl-D-alanine + UDP (R05032, EC 2.4.1.227). Catalysed by UDP-N-acetylglucosamine--N-acetylmuramyl-(pentapeptide) pyrophosphoryl-undecaprenol N-acetylglucosamine transferase: Xfasm12_2048.
* UDP-N-acetylmuramoyl-L-alanine => UDP-N-acetyl-alpha-D-muramoyl-L-alanyl-L-glutamate. ATP + UDP-N-acetylmuramoyl-L-alanine + L-Glutamate <=> ADP + Orthophosphate + UDP-N-acetyl-alpha-D-muramoyl-L-alanyl-L-glutamate (R12272, EC 6.3.2.53). Catalysed by UDP-N-acetylmuramoyl-L-alanine---L-glutamate ligase: Xfasm12_0463.
* UDP-N-acetyl-alpha-D-muramoyl-L-alanyl-L-glutamate => UDP-N-acetylmuramoyl-L-alanyl-D-glutamate. ATP + UDP-N-acetyl-alpha-D-muramoyl-L-alanyl-L-glutamate + H2O <=> AMP + Diphosphate + UDP-N-acetylmuramoyl-L-alanyl-D-glutamate (R12271, EC 5.1.1.23). Catalysed by UDP-N-acetyl-alpha-D-muramoyl-L-alanyl-L-glutamate epimerase: Xfasm12_0462.
* UDP-N-acetyl-3-(1-carboxyvinyl)-D-glucosamine => UDP-N-acetylmuramate. UDP-N-acetylmuramate + NADP+ <=> UDP-N-acetyl-3-(1-carboxyvinyl)-D-glucosamine + NADPH + H+ (R03192, EC 1.3.1.98). Catalysed by UDP-N-acetylmuramate dehydrogenase: Xfasm12_2144.
* D-Alanine <=> D-Alanyl-D-alanine. ATP + 2 D-Alanine <=> ADP + Orthophosphate + D-Alanyl-D-alanine (R01150, EC 6.3.2.4). Catalysed by D-alanine-D-alanine ligase: Xfasm12_2046.
* trans,trans-Farnesyl diphosphate => di-trans,poly-cis-Undecaprenyl diphosphate. trans,trans-Farnesyl diphosphate + 8 Isopentenyl diphosphate <=> di-trans,poly-cis-Undecaprenyl diphosphate + 8 Diphosphate (R06447, EC 2.5.1.31). Catalysed by undecaprenyl diphosphate synthase: Xfasm12_0361.
* di-trans,poly-cis-Undecaprenyl diphosphate => di-trans,poly-cis-Undecaprenyl phosphate. di-trans,poly-cis-Undecaprenyl diphosphate + H2O <=> di-trans,poly-cis-Undecaprenyl phosphate + Orthophosphate (R05627, EC 3.6.1.27). Catalysed by undecaprenyl-diphosphatase: Xfasm12_1125.

Other genes on the map:
* Xfasm12_0671: Peptidoglycan glycosyltransferase [K05515; EC 3.4.16.4]
* Xfasm12_0672: rod shape-determining protein [K05837; EC 2.4.99.28]
* Xfasm12_1239: monofunctional biosynthetic peptidoglycan transglycosylase [K03814; EC 2.4.99.28]
* Xfasm12_1430: Serine-type D-Ala-D-Ala carboxypeptidase [K07258; EC 3.4.16.4]
* Xfasm12_1435: bifunctional penicillin-binding protein 1C precursor [K05367; EC 2.4.99.28]
* Xfasm12_1861: Peptidoglycan glycosyltransferase [K05366; EC 2.4.99.28, 3.4.16.4]
* Xfasm12_1965: Peptidoglycan glycosyltransferase [K05365; EC 2.4.99.28, 3.4.16.4]
* Xfasm12_1968: peptidase [K07260; EC 3.4.17.14]
* Xfasm12_2049: cell division protein [K03588; EC 2.4.99.28]
* Xfasm12_2053: Peptidoglycan glycosyltransferase [K03587; EC 3.4.16.4]

Compounds on the reference map, across all species:
UDP-N-acetyl-alpha-D-glucosamine; D-Alanine; trans,trans-Farnesyl diphosphate; UDP-N-acetylmuramoyl-L-alanyl-D-glutamate; D-Alanyl-D-alanine; UDP-N-acetylmuramate; UDP-N-acetylmuramoyl-L-alanine; di-trans,poly-cis-Undecaprenyl diphosphate; UDP-N-acetyl-3-(1-carboxyvinyl)-D-glucosamine; UDPMurNAc(oyl-L-Ala-D-gamma-Glu-L-Lys-D-Ala-D-Ala); MurAc(oyl-L-Ala-D-gamma-Glu-L-Lys-D-Ala-D-Ala)-diphospho-undecaprenol; UDP-N-acetylmuramoyl-L-alanyl-gamma-D-glutamyl-meso-2,6-diaminopimelate; UDP-N-acetylmuramoyl-L-alanyl-D-glutamyl-6-carboxy-L-lysyl-D-alanyl-D-alanine; UDP-N-acetylmuramoyl-L-alanyl-gamma-D-glutamyl-L-lysine; Undecaprenyl-diphospho-N-acetylmuramoyl-(N-acetylglucosamine)-L-alanyl-gamma-D-glutamyl-L-lysyl-D-alanyl-D-alanine; Undecaprenyl-diphospho-N-acetylmuramoyl-(N-acetylglucosamine)-L-alanyl-D-isoglutaminyl-L-lysyl-D-alanyl-D-alanine; Undecaprenyl-diphospho-N-acetylmuramoyl-(N-acetylglucosamine)-L-alanyl-D-isoglutaminyl-L-lysyl-(glycyl)5-D-alanyl-D-alanine; Crosslinked peptidoglycan; Undecaprenyl-diphospho-N-acetylmuramoyl-L-alanyl-D-glutamyl-meso-2,6-diaminopimeloyl-D-alanyl-D-alanine; Undecaprenyl-diphospho-N-acetylmuramoyl-(N-acetylglucosamine)-L-alanyl-D-glutamyl-meso-2,6-diaminopimeloyl-D-alanyl-D-alanine; Undecaprenyl-diphospho-N-acetylmuramoyl-(N-acetylglucosamine)-L-alanyl-D-isoglutaminyl-L-lysyl-(glycyl)-D-alanyl-D-alanine; Undecaprenyl-diphospho-N-acetylmuramoyl-(N-acetylglucosamine)-L-alanyl-D-isoglutaminyl-L-lysyl-(glycyl)3-D-alanyl-D-alanine; Undecaprenyl-diphospho-N-acetylmuramoyl-(N-acetylglucosamine)-L-alanyl-gamma-D-glutamyl-L-lysyl-(L-alanyl-L-alanyl)-D-alanyl-D-alanine; Undecaprenyl-diphospho-N-acetylmuramoyl-(N-acetylglucosamine)-L-alanyl-gamma-D-glutamyl-L-lysyl-(L-alanyl)-D-alanyl-D-alanine; di-trans,poly-cis-Undecaprenyl phosphate; di-trans,poly-cis-Undecaprenol; UDP-N-acetyl-alpha-D-muramoyl-L-alanyl-L-glutamate

Related pathways:
* D-Amino acid metabolism; Amino sugar and nucleotide sugar metabolism; Terpenoid backbone biosynthesis
